DUMP biosynthesis in Cellulophaga lytica DSM 7489

Class: Pyrimidine metabolism. Proteins placed by automatic annotation (unreviewed entries).

Sub-pathway: dUMP from dCTP (dUTP route)
Step 2 of 2: dUTP diphosphatase (EC 3.6.1.23). Genes: dut (Celly_1396, F0RHV9)
  dUTP + H2O = dUMP + diphosphate + H(+) [RHEA:10248]
